# Tight junction - Trachemys scripta elegans (red-eared slider)
KEGG pathway tst04530
Organism: Trachemys scripta elegans (red-eared slider) (Eukaryotes > Animals > Reptiles > Testudines)
Derived from the reference map by orthology, which does not show that the pathway is active here.
Class: Cellular Processes > Cellular community - eukaryotes

Tight junctions (TJs) are essential for establishing a selectively permeable barrier to diffusion through the paracellular space between neighboring cells. TJs are composed of at least three types of transmembrane protein -occludin, claudin and junctional adhesion molecules (JAMs)- and a cytoplasmic 'plaque' consisting of many different proteins that form large complexes. These are proposed to be involved in junction assembly, barrier regulation, cell polarity, gene transcription, and other pathways.

## Interactions and regulation (reference wiring, genes placed by orthology)
* CRB3 binds PARD6G/PARD6B/PARD6A and PALS1.
* PARD6G/PARD6B/PARD6A binds PALS1 and PRKCI/PRKCZ.
* PRKCI/PRKCZ binds AMOT/AMOTL1/AMOTL2.
* PRKCI/PRKCZ activates PARD3 and LLGL1/LLGL2 by phosphorylation.
* AMOT/AMOTL1/AMOTL2 inhibits ARHGAP17.
* ARHGAP17 inhibits CDC42 and RAC1.
* PARD3 inhibits TIAM1.
* TIAM1 activates RAC1.
* LLGL1/LLGL2 binds DLG1 and SCRIB.
* PALS1 binds MPP4, PATJ and MPDZ.
* PATJ binds AMOT/AMOTL1/AMOTL2.
* MPDZ binds AMOT/AMOTL1/AMOTL2.
* CDC42 activates PARD6G/PARD6B/PARD6A.
* PPP2CB group (PPP2CB, PPP2R2A, PPP2R2C, PPP2R2D, PPP2R2B, 117868583 [PPP2R1]) inhibits PRKCI/PRKCZ by dephosphorylation.
* NF2/117867746 [NF2] inhibits AMOT/AMOTL1/AMOTL2.
* CLDN15 group (CLDN15, CLDN10, CLDN14, CLDN12, CLDN23, CLDN2, CLDN5, 117871270 [CLDN], 117878210 [CLDN]) binds CLDN15 group.
* CLDN15 group binds TJP3, PARD3 and TJP1.
* TJP3 binds PATJ.
* TJP1 binds TJAP1.
* TJAP1 binds the complex of DLG3 + DLG2.
* TJP1 binds CGN and CGNL1.
* CGN activates GATA4.
* CGN inhibits ARHGEF2.
* ARHGEF2 activates RHOA/117888631 [RHOA].
* RHOA/117888631 [RHOA] activates GATA4.
* GATA4 induces expression of CLDN15 group.
* CGNL1 inhibits ARHGEF2.
* OCLN/117868887 [OCLN] binds OCLN/117868887 [OCLN].
* OCLN/117868887 [OCLN] binds PARD3 and TJP1.
* JAM2 group (JAM2, JAM3, 117869493 [F11R], 117869494 [F11R]) binds JAM2 group.
* JAM2 group binds PARD3 and TJP1.
* POPDC1 binds POPDC1.
* POPDC1 binds TJP1.
* NEDD4/NEDD4L ubiquitinates DLG3.
* MARVELD3/117873079 [MARVELD3] binds MARVELD3/117873079 [MARVELD3].
* MARVELD3/117873079 [MARVELD3] inhibits MAP3K1.
* MAP3K1 activates MAPK10/MAPK8/MAPK9 by phosphorylation.
* MAPK10/MAPK8/MAPK9 activates JUN by phosphorylation.
* TJP1 inhibits YBX3.
* CFTR binds TJP1 and NHERF1.
* NHERF1 binds EZR/RDX/MSN.
* EZR/RDX/MSN binds ACTL8 group (ACTL8, ACTBL2, ACTB, ACTG1, 117883668 [ACTB_G1], 117884503 [ACTB_G1]).
* HSPA4 inhibits TJP1.
* The complex of CDK4 + SYMPK + YBX3 binds CDK4.
* The complex of CDK4 + SYMPK + YBX3 activates CCND1.
* The complex of CDK4 + SYMPK + YBX3 induces expression of PCNA.
* The complex of CDK4 + SYMPK + YBX3 represses expression of ERBB2 and RUNX1.
* Calcium cation activates MAP3K5.
* MAP3K5 activates MAP2K7.
* MAP2K7 activates MAPK10/MAPK8/MAPK9.
* MAPK10/MAPK8/MAPK9 activates SRC.
* SRC activates TJP1 and OCLN/117868887 [OCLN] by phosphorylation.
* PRKCE activates EZR/RDX/MSN by phosphorylation.
* TJP1 binds HCLS1/CTTN.
* CGN binds ARHGEF18.
* ARHGEF18 activates RHOA/117888631 [RHOA].
* ARHGEF18 binds PATJ.
* RHOA/117888631 [RHOA] activates ROCK1/ROCK2.
* ROCK1/ROCK2 activates MYL2.
* HCLS1/CTTN binds ACTR2 group (ACTR2, ACTR3B, ACTR3, ARPC5, ARPC5L, ARPC4, ARPC3, ARPC1A, ARPC1B, ARPC2, 117880761 [ACTR2]), ACTL8 group and WHAMM/WAS.
* PPP2CB group inhibits OCLN/117868887 [OCLN] by dephosphorylation.
* The complex of ACTR2 group + ACTL8 group + WHAMM/WAS binds ACTR2 group.
* PARD3 activates PATJ.
* IGSF5 binds IGSF5.
* IGSF5 binds MAGI1.
* MAGI1 binds SYNPO and ACTN1/ACTN4.
* ACTN1/ACTN4 binds MICALL2.
* MICALL2 binds RAB8A/RAB8B.
* PRKCI/PRKCZ inhibits EPB41L4B by phosphorylation.
* PRKCI/PRKCZ binds PARD6G/PARD6B/PARD6A.
* PRKCI/PRKCZ activates STK11 by phosphorylation.
* EPB41L4B activates ARHGEF18.
* STK11 activates PRKAA1 group (PRKAA1, PRKAA2, PRKAB2, PRKAB1, PRKAG2) by phosphorylation.
* STK11 activates ARHGEF18.
* PRKAA1 group indirectly activates MYL2 by phosphorylation.
* MYL2 activates MYH9 group (MYH9, MYH11, MYH10, MYL9, MYL12B, 117888991 [MYL6], 117889044 [MYL6]).
* ACTL8 group binds SYNPO and ACTN1/ACTN4.
* OCEL1/MARVELD2 binds OCEL1/MARVELD2.
* OCEL1/MARVELD2 binds TJP1.
* 117869493 [F11R]/117869494 [F11R] binds 117869493 [F11R]/117869494 [F11R].
* 117869493 [F11R]/117869494 [F11R] binds AFDN.
* AFDN binds TJP1/TJP2 and RAP1A.
* RAP1A indirectly activates ITGB1.
* TJP1/TJP2 binds RAPGEF2.
* RAPGEF2 activates RAP2C.
* RAP2C inhibits RHOA/117888631 [RHOA].
* 117869493 [F11R]/117869494 [F11R] binds RAPGEF6 and TJP1/TJP2.
* RAPGEF6 activates RAP1A.
* CDC42 activates WHAMM/WAS.
* WHAMM/WAS binds ACTR2 group and ACTL8 group.
* ACTR2 group binds ACTL8 group.

## Genes
* CDK4 (117888590): cyclin-dependent kinase 4 isoform X1 [K02089; EC 2.7.11.22]
* 117868583: serine/threonine-protein phosphatase 2A 65 kDa regulatory subunit A alpha isoform [K03456]
* PARD3 (117872071): partitioning defective protein 3 [K04237]
* PRKACB (117881601): cAMP-dependent protein kinase catalytic subunit beta isoform X1 [K04345; EC 2.7.11.11]
* 117888473: cAMP-dependent protein kinase catalytic subunit alpha-like isoform X1 [K04345; EC 2.7.11.11]
* 117888475: cAMP-dependent protein kinase catalytic subunit alpha-like [K04345; EC 2.7.11.11]
* 117888815: cAMP-dependent protein kinase catalytic subunit alpha [K04345; EC 2.7.11.11]
* 117889034: cAMP-dependent protein kinase catalytic subunit alpha-like [K04345; EC 2.7.11.11]
* RAP1A (117877457): ras-related protein Rap-1A [K04353]
* PPP2R2A (117872944): serine/threonine-protein phosphatase 2A regulatory subunit B [K04354]
* PPP2R2C (117877645): serine/threonine-protein phosphatase 2A regulatory subunit B [K04354]
* PPP2R2D (117880130): serine/threonine-protein phosphatase 2A regulatory subunit B [K04354]
* PPP2R2B (117882303): serine/threonine-protein phosphatase 2A regulatory subunit B [K04354]
* PPP2CB (117878072): serine/threonine-protein phosphatase 2A catalytic subunit beta isoform [K04382; EC 3.1.3.16]
* RAC1 (117883776): ras-related C3 botulinum toxin substrate 1 [K04392]
* CDC42 (117867802): cell division control protein 42 homolog isoform X1 [K04393]
* MAP3K1 (117878807): mitogen-activated protein kinase kinase kinase 1 isoform X1 [K04416; EC 2.7.11.25]
* MAP3K5 (117874903): mitogen-activated protein kinase kinase kinase 5 isoform X1 [K04426; EC 2.7.11.25]
* MAP2K7 (117888469): dual specificity mitogen-activated protein kinase kinase 7 isoform X1 [K04431; EC 2.7.12.2]
* MAPK10 (117877876): mitogen-activated protein kinase 10 isoform X1 [K04440; EC 2.7.11.24]
* MAPK8 (117879770): mitogen-activated protein kinase 8 isoform X1 [K04440; EC 2.7.11.24]
* MAPK9 (117882136): mitogen-activated protein kinase 9 isoform X1 [K04440; EC 2.7.11.24]
* JUN (117881919): transcription factor AP-1 [K04448]
* CCND1 (117877043): G1/S-specific cyclin-D1 [K04503]
* RHOA (117880295): transforming protein RhoA [K04513]
* 117888631: transforming protein RhoA-like [K04513]
* ROCK1 (117873395): rho-associated protein kinase 1 isoform X1 [K04514; EC 2.7.11.39]
* PCNA (117872928): proliferating cell nuclear antigen isoform X1 [K04802]
* CACNA1D (117880097): voltage-dependent L-type calcium channel subunit alpha-1D [K04851]
* CFTR (117870523): cystic fibrosis transmembrane conductance regulator [K05031; EC 5.6.1.6]
* ERBB2 (117869182): receptor tyrosine-protein kinase erbB-2 [K05083; EC 2.7.10.1]
* MAGI1 (117880603): atrophin-1 interacting protein 3 (BAI1-associated protein 1) [K05631]
* ACTL8 (117867995): actin-like protein 8 [K05692]
* ACTBL2 (117879462): LOW QUALITY PROTEIN: beta-actin-like protein 2 [K05692]
* 117883668: actin, cytoplasmic type 5-like [K05692]
* ACTB (117883704): actin, cytoplasmic 1 [K05692]
* 117884503: actin, cytoplasmic type 5 [K05692]
* ACTG1 (117887319): actin, cytoplasmic 2 [K05692]
* ACTN1 (117876144): alpha-actinin-1 [K05699]
* ACTN4 (117888413): alpha-actinin-4 isoform X1 [K05699]
* TJP1 (117884235): tight junction protein 1 [K05701]
* AFDN (117874760): afadin [K05702]
* SRC (117885642): proto-oncogene tyrosine-protein kinase Src isoform X1 [K05704; EC 2.7.10.2]
* ITGB1 (117872076): integrin beta-1 isoform X1 [K05719]
* TIAM1 (117889410): T-lymphoma invasion and metastasis-inducing protein 1 isoform X1 [K05731]
* WAS (117888524): wiskott-Aldrich syndrome protein [K05747]
* ARPC5 (117881876): actin-related protein 2/3 complex subunit 5 [K05754]
* ARPC5L (117889376): actin-related protein 2/3 complex subunit 5-like protein [K05754]
* ARPC4 (117879959): actin-related protein 2/3 complex subunit 4 [K05755]
* ARPC3 (117888311): actin-related protein 2/3 complex subunit 3 [K05756]
* ARPC1A (117884422): actin-related protein 2/3 complex subunit 1A [K05757]
* ARPC1B (117884423): actin-related protein 2/3 complex subunit 1B [K05757]
* ARPC2 (117884830): actin-related protein 2/3 complex subunit 2 [K05758]
* RDX (117871140): radixin isoform X1 [K05762]
* MSN (117882591): moesin [K05763]
* PRKCI (117882756): protein kinase C iota type [K06069; EC 2.7.11.13]
* CLDN15 (117869954): claudin-15 [K06087]
* CLDN10 (117870851): claudin-10 isoform X1 [K06087]
* CLDN14 (117871164): claudin-14 [K06087]
* 117871270: claudin-34-like [K06087]
* CLDN12 (117872191): claudin-12 [K06087]
* CLDN23 (117878184): claudin-23 [K06087]
* 117878210: claudin-34-like [K06087]
* CLDN2 (117883319): claudin-2 [K06087]
* CLDN5 (117888162): claudin-5 [K06087]
* 117868887: occludin [K06088]
* OCLN (117879440): occludin [K06088]
* 117869493: junctional adhesion molecule A-like isoform X1 [K06089]
* 117869494: junctional adhesion molecule A-like isoform X1 [K06089]
* CRB3 (117889111): crumbs 3 [K06090]
* PALS1 (117876884): MAGUK p55 subfamily member 5 [K06091]
* PATJ (117881459): InaD-like protein [K06092]
* PARD6G (117873272): partitioning defective protein 6 [K06093]
* PARD6B (117886261): partitioning defective protein 6 [K06093]
* PARD6A (117886856): partitioning defective protein 6 [K06093]
* LLGL1 (117883732): lethal(2) giant larvae protein homolog 1 isoform X1 [K06094]
* LLGL2 (117887439): LLGL scribble cell polarity complex component 2 [K06094]
* MPDZ (117878735): multiple PDZ domain protein [K06095]
* TJP3 (117869022): tight junction protein 3 [K06097]
* TJP2 (117878832): tight junction protein 2 [K06098]
* YBX3 (117885205): Y-box-binding protein 3 isoform X1 [K06099]
* SYMPK (117888808): symplekin [K06100]
* CGN (117869517): cingulin [K06102]
* AMOTL1 (117871201): angiomotin like [K06104]
* AMOTL2 (117882781): angiomotin like [K06104]
* TJAP1 (117874601): tight junction protein 4 [K06105]
* HCLS1 (117873806): hematopoietic lineage cell-specific protein isoform X1 [K06106]
* CTTN (117877031): src substrate cortactin isoform X1 [K06106]
* JAM2 (117889119): junctional adhesion molecule B isoform X1 [K06735]
* JAM3 (117868554): junctional adhesion molecule 3 [K06785]
* IGSF5 (117867774): junctional adhesion molecule 4 [K06786]
* PRKAA1 (117878857): 5'-AMP-activated protein kinase catalytic subunit alpha-1 isoform X1 [K07198; EC 2.7.11.31]
* PRKAA2 (117881783): 5'-AMP-activated protein kinase catalytic subunit alpha-2 [K07198; EC 2.7.11.31]
* PRKAB2 (117881393): 5'-AMP-activated protein kinase subunit beta-2 [K07199]
* PRKAB1 (117888115): 5'-AMP-activated protein kinase subunit beta-1 [K07199]
* PRKAG2 (117872016): 5'-AMP-activated protein kinase subunit gamma-2 isoform X1 [K07200]
* STK11 (117868836): serine/threonine-protein kinase STK11 [K07298; EC 2.7.11.1]
* RAP2C (117882875): Ras-related protein Rap-2C [K07839]
* RAB8A (117868972): ras-related protein Rab-8A [K07901]
* RAB8B (117883858): ras-related protein Rab-8B [K07902]
* EZR (117874802): ezrin [K08007]
* RAPGEF2 (117878482): rap guanine nucleotide exchange factor 2 isoform X1 [K08018]
* RAPGEF6 (117881301): Rap guanine nucleotide exchange factor 6 [K08020]
* RUNX1 (117867441): runt-related transcription factor 1 [K08367]
* GATA4 (117875407): GATA-binding protein 4 [K09183]
* HSPA4 (117881448): heat shock 70kDa protein 4 [K09489]
* MYL2 (117888105): myosin regulatory light chain 2, ventricular/cardiac muscle isoform [K10351]
* MYH9 (117880971): myosin-9 [K10352]
* MYH11 (117883705): myosin-11 isoform X1 [K10352]
* MYH10 (117887422): myosin-10 isoform X1 [K10352]
* NEDD4 (117884528): E3 ubiquitin-protein ligase NEDD4 isoform X1 [K10591; EC 2.3.2.26]
* DLG2 (117871252): discs large protein 2 [K12075]
* DLG1 (117882505): disks large protein 1 [K12076]
* 117888991: myosin light polypeptide 6-like [K12751]
* 117889044: myosin light polypeptide 6 isoform X1 [K12751]
* MYL9 (117885774): myosin regulatory light polypeptide 9 [K12755]
* MYL12B (117873376): myosin regulatory light chain 12B [K12757]
* ARHGEF2 (117869513): rho guanine nucleotide exchange factor 2 isoform X1 [K12791]
* NEDD4L (117879226): E3 ubiquitin-protein ligase NEDD4-like isoform X1 [K13305; EC 2.3.2.26]
* NHERF1 (117887380): Na(+)/H(+) exchange regulatory cofactor NHE-RF1 [K13365]
* SCRIB (117873913): protein scribble [K16175]
* 117867746: merlin [K16684]
* NF2 (117887916): merlin [K16684]
* AMOT (117883179): angiomotin [K16819]
* ACTR2 (117874276): actin-related protein 2 isoform X1 [K17260]
* 117880761: actin-related protein 2-B-like [K17260]
* OCEL1 (117869040): MARVEL domain-containing protein 2 [K17291]
* MARVELD2 (117879262): MARVEL domain-containing protein 2 [K17291]
* ROCK2 (117875524): rho-associated protein kinase 2 [K17388; EC 2.7.11.39]
* PRKCE (117874374): protein kinase C epsilon type isoform X1 [K18050; EC 2.7.11.13]
* ACTR3B (117872027): actin-related protein 3B isoform X1 [K18584]
* ACTR3 (117884880): actin-related protein 3 [K18584]
* PRKCZ (117867990): protein kinase C zeta type isoform X1 [K18952; EC 2.7.11.13]
* WHAMM (117883671): WASP homolog-associated protein with actin, membranes and microtubules [K20479]
* ARHGAP17 (117884113): rho GTPase-activating protein 17 isoform X1 [K20638]
* ARHGEF18 (117868784): rho guanine nucleotide exchange factor 18 isoform X1 [K21066]
* MICALL2 (117884130): MICAL-like protein 2 [K21068]
* DLG3 (117883427): discs large protein 3 [K21098]
* 117873079: MARVEL domain-containing protein 3-like [K21099]
* MARVELD3 (117886734): MARVEL domain-containing protein 3 [K21099]
* POPDC1 (117875067): blood vessel epicardial substance [K21108]
* MPP4 (117885062): MAGUK p55 subfamily member 4 [K21109]
* CGNL1 (117884215): cingulin-like protein 1 [K21110]
* EPB41L4B (117872673): band 4.1-like protein 4B [K21111]
* SYNPO (117881289): synaptopodin [K21112]
